ecModel (Yeast-Species-GEMs, ec_Naumovozyma_castellii_GEM): Fructose and mannose metabolism
Organism: Naumovozyma castellii
24 reactions and 14 genes.

1. D-sorbitol dehydrogenase (D-fructose producing), EC 1.1.1.14
   D-glucitol + NAD → D-fructose + H+ + NADH  (cytoplasm)
   Genes: SOR2 [YDL246C] or SOR1 [G0VKH6_NAUCC]

2. hexokinase (D-fructose:ATP) (No1)
   ATP + D-fructose + 4.9781e-06 prot_G0VF23 → ADP + D-fructose 6-phosphate + H+  (cytoplasm)

3. 6-phosphofructo-2-kinase, EC 2.7.1.105
   ATP + D-fructose 6-phosphate → ADP + beta-D-fructose 2,6-bisphosphate + H+  (cytoplasm)
   Genes: PFK26 [G0V9V3_NAUCC] or PFK27 [G0VD74_NAUCC]

4. fructose-2,6-bisphosphate 2-phosphatase, EC 3.1.3.46
   beta-D-fructose 2,6-bisphosphate + H2O → D-fructose 6-phosphate + phosphate  (cytoplasm)
   Genes: NCAS0A03590 [G0V627_NAUCC] or FBP26 [G0VKB1_NAUCC]

5. phosphofructokinase (No1)
   ATP + D-fructose 6-phosphate + 7.7809e-07 prot_G0VGB3 → ADP + D-fructose 1,6-bisphosphate + H+  (cytoplasm)
   Genes: PFK1 [G0VGB3_NAUCC]

6. fructose-bisphosphatase, EC 3.1.3.11
   D-fructose 1,6-bisphosphate + H2O → D-fructose 6-phosphate + phosphate  (cytoplasm)
   Genes: FBP1 [G0VKS4_NAUCC]

7. mannose-6-phosphate isomerase (reversible) (No1)
   D-fructose 6-phosphate + 1.9701e-06 prot_G0V782 → D-mannose 6-phosphate  (cytoplasm)
   Genes: PMI40 [G0V782_NAUCC]

8. mannose-6-phosphate isomerase (No1)
   D-mannose 6-phosphate + 1.3889e-05 prot_G0V782 → D-fructose 6-phosphate  (cytoplasm)
   Genes: PMI40 [G0V782_NAUCC]

9. phosphomannomutase (reversible) (No1)
   D-mannose 6-phosphate + 2.775e-05 prot_G0VFF5 → D-mannose 1-phosphate  (cytoplasm)
   Genes: SEC53 [G0VFF5_NAUCC]

10. mannose-1-phosphate guanylyltransferase, EC 2.7.7.13
   D-mannose 1-phosphate + GTP + H+ → diphosphate + GDP-alpha-D-mannose  (cytoplasm)
   Genes: NCAS0J01350 [G0VKS6_NAUCC]

11. phosphomannomutase (No1)
   D-mannose 1-phosphate + 6.3131e-05 prot_G0VFF5 → D-mannose 6-phosphate  (cytoplasm)
   Genes: SEC53 [G0VFF5_NAUCC]

12. fructose-bisphosphate aldolase (No1)
   D-fructose 1,6-bisphosphate + 4.3066e-06 prot_G0VJC3 → dihydroxyacetone phosphate + glyceraldehyde 3-phosphate  (cytoplasm)
   Genes: FBA1 [G0VJC3_NAUCC]

13. triose-phosphate isomerase (No1)
   dihydroxyacetone phosphate + 5.5556e-07 prot_G0V834 → glyceraldehyde 3-phosphate  (cytoplasm)
   Genes: TPI1 [G0V834_NAUCC]

14. fructose-bisphosphate aldolase (reversible) (No1)
   dihydroxyacetone phosphate + glyceraldehyde 3-phosphate + 0.13889 prot_G0VJC3 → D-fructose 1,6-bisphosphate  (cytoplasm)
   Genes: FBA1 [G0VJC3_NAUCC]

15. triose-phosphate isomerase (reversible) (No1)
   glyceraldehyde 3-phosphate + 1.6633e-08 prot_G0V834 → dihydroxyacetone phosphate  (cytoplasm)
   Genes: TPI1 [G0V834_NAUCC]

16. D-fructose 1-phosphate D-glyceraldehyde-3-phosphate-lyase (reversible) (No1)
   D-glyceraldehyde + dihydroxyacetone phosphate + 0.13889 prot_G0VJC3 → D-fructose 1-phosphate  (cytoplasm)
   Genes: FBA1 [G0VJC3_NAUCC]

17. D-fructose 1-phosphate D-glyceraldehyde-3-phosphate-lyase (No1)
   D-fructose 1-phosphate + 4.5687e-05 prot_G0VJC3 → D-glyceraldehyde + dihydroxyacetone phosphate  (cytoplasm)
   Genes: FBA1 [G0VJC3_NAUCC]

18. sedoheptulose 1,7-bisphosphate D-glyceraldehyde-3-phosphate-lyase (reversible) (No1)
   D-erythrose 4-phosphate + dihydroxyacetone phosphate + 0.13889 prot_G0VJC3 → sedoheptulose 1,7-bisphosphate  (cytoplasm)
   Genes: FBA1 [G0VJC3_NAUCC]

19. sedoheptulose 1,7-bisphosphate D-glyceraldehyde-3-phosphate-lyase (No1)
   sedoheptulose 1,7-bisphosphate + 0.092593 prot_G0VJC3 → D-erythrose 4-phosphate + dihydroxyacetone phosphate  (cytoplasm)
   Genes: FBA1 [G0VJC3_NAUCC]

20. dihydroxyacetone kinase, EC 2.7.1.28, 2.7.1.29
   ATP + glycerone → ADP + dihydroxyacetone phosphate + H+  (cytoplasm)
   Genes: DAK2 [YFL053W]

21. L-sorbitol dehydrogenase (L-sorbose-producing), EC 1.1.1.14
   L-glucitol + NAD → H+ + L-sorbose + NADH  (cytoplasm)
   Genes: SOR1 [G0VKH6_NAUCC]

22. hexokinase (D-glucose:ATP) (No1)
   ATP + D-glucose + 4.9781e-06 prot_G0VF23 → ADP + D-glucose 6-phosphate + H+  (cytoplasm)

23. hexokinase (D-mannose:ATP) (No1)
   ATP + D-mannose + 4.9781e-06 prot_G0VF23 → ADP + D-mannose 6-phosphate + H+  (cytoplasm)

24. phosphofructokinase (s7p) (No1)
   ATP + sedoheptulose 7-phosphate + 7.7809e-07 prot_G0VGB3 → ADP + H+ + sedoheptulose 1,7-bisphosphate  (cytoplasm)
   Genes: PFK1 [G0VGB3_NAUCC]